Pathway: Apoptosis - fly - Macrotis lagotis (bilby)
KEGG pathway mlao04214
Organism: Macrotis lagotis (bilby) (Eukaryotes > Animals > Mammals > other Metatheria)
Derived from the reference map by orthology, which does not show that the pathway is active here.
Only part of this genome's gene assignments is listed here.
Class: Cellular Processes > Cell growth and death

Apoptosis, or programmed cell death, is a critical factor in homeostasis in all multicellular organisms, playing a crucial role in removing excess unwanted cells without stimulation of an immune response. Caspases are the central components of the apoptotic response. In Drosophila, Dark promotes activation of the initiator caspase Dronc. Drosophila inhibitor of apoptosis protein 1 (DIAP1) inhibits Dronc and the effector caspases Drice and Dcp-1. RHG family proteins such as Rpr, Hid, Grim, Sickle, and Jafrac-2 promote cell death, in part by disrupting DIAP1's ability to inhibit caspase activity. Proapoptotic proteins such as caspases and RHG proteins are regulated through multiple pathways. The Drosophila steroid hormone ecdysone mediates cell death by controling the up-regulation of a number of proapoptotic genes. Cytotoxic stress such as DNA damage can activate P53, which in turn induces the expression of RHG genes. Eiger can initiate cell death through an IAP-sensitive cell death pathway via JNK signaling. Hid, a member of the RHG family, is negatively regulated by the epidermal growth factor (EGF) receptor-dependent survival signaling and positively regulated by the tumor suppressors Hippo, Salvador, and Warts.

Interactions and regulation (reference wiring, genes placed by orthology)
- Key: -> activation, -| inhibition, => induced expression, =| repressed expression, --- binding, -+- dissociation, ..> indirect effect, -/- lost interaction, ... state change.
- ELF1/ELF4/ELF2 => CASP7
- PRDX2/PRDX4 -| XIAP
- XIAP -| CASP7; TRAF4
- CASP7 -| BTF3/BTF3L4; LMNB1/LMNB2; EIF5; PARP1
- TRAF4 -> MAP3K5
- MAP3K5 -> MAPK9/MAPK10/MAPK8 (indirect effect)
- MAPK9/MAPK10/MAPK8 -> JUN (phosphorylation)
- JUN => DUSP10
- DUSP10 -| MAPK9/MAPK10/MAPK8
- EIF2AK3 -> ATF4
- ATF4 -| XIAP (repression)
- HTRA2 -| XIAP
- EGFR -> KRAS
- KRAS -> BRAF
- BRAF -> MAPK3/MAPK1
- the complex of SAV1 + LATS1/LATS2 -| XIAP (repression)
- ATM -> TP63
- ATR -> TP63
- TRAF6 -> the complex of TAB2 + MAP3K7
- MAP3K7 -> MAP2K7 (phosphorylation)
- MAP2K7 -> MAPK9/MAPK10/MAPK8 (phosphorylation)

Genes
- BTF3 (141496835): nascent polypeptide-associated complex subunit beta [K01527]
- BTF3L4 (141512471): nascent polypeptide-associated complex subunit beta [K01527]
- APAF1 (141515243): apoptotic protease-activating factor [K02084]
- TRAF6 (141518465): TNF receptor-associated factor 6 [K03175; EC 2.3.2.27]
- EIF5 (141506409): translation initiation factor 5 [K03262]
- PRDX2 (141500379): peroxiredoxin 2/4 [K03386; EC 1.11.1.24]
- PRDX4 (141506999): peroxiredoxin 2/4 [K03386; EC 1.11.1.24]
- EGFR (141496130): epidermal growth factor receptor [K04361; EC 2.7.10.1]
- BRAF (141492855): B-Raf proto-oncogene serine/threonine-protein kinase [K04365; EC 2.7.11.1]
- MAPK3 (141495705): mitogen-activated protein kinase 1/3 [K04371; EC 2.7.11.24]
- MAPK1 (141502056): mitogen-activated protein kinase 1/3 [K04371; EC 2.7.11.24]
- ATF4 (141515428): cyclic AMP-dependent transcription factor ATF-4 [K04374]
- CASP7 (141521269): caspase 7 [K04397; EC 3.4.22.60]
- TAB2 (141488070): TAK1-binding protein 2 [K04404]
- MAP3K5 (141488006): mitogen-activated protein kinase kinase kinase 5 [K04426; EC 2.7.11.25]
- MAP3K7 (141487696): mitogen-activated protein kinase kinase kinase 7 [K04427; EC 2.7.11.25]
- MAP2K7 (141501256): mitogen-activated protein kinase kinase 7 [K04431; EC 2.7.12.2]
- MAPK9 (141505911): mitogen-activated protein kinase 8/9/10 (c-Jun N-terminal kinase) [K04440; EC 2.7.11.24]
- MAPK10 (141517534): mitogen-activated protein kinase 8/9/10 (c-Jun N-terminal kinase) [K04440; EC 2.7.11.24]
- MAPK8 (141521017): mitogen-activated protein kinase 8/9/10 (c-Jun N-terminal kinase) [K04440; EC 2.7.11.24]
- JUN (141512408): transcription factor AP-1 [K04448]
- XIAP (141497529): E3 ubiquitin-protein ligase XIAP [K04725; EC 2.3.2.27]
- AIFM1 (141503251): apoptosis-inducing factor 1 [K04727; EC 1.-.-.-]
- ATM (141508216): serine-protein kinase ATM [K04728; EC 2.7.11.1]
- TSPO (141515493): translocator protein [K05770]
- TSPO2 (141523584): translocator protein [K05770]
- MFN2 (141509135): mitofusin 2 [K06030; EC 3.6.5.-]
- ATR (141490841): serine/threonine-protein kinase ATR [K06640; EC 2.7.11.1]
- LMNB1 (141500880): lamin B [K07611]
- LMNB2 (141500988): lamin B [K07611]
- KRAS (141493218): GTPase KRas [K07827]
- RHOT1 (141488686): mitochondrial Rho GTPase 1 [K07870; EC 3.6.5.-]
- HTRA2 (141518202): HtrA serine peptidase 2 [K08669; EC 3.4.21.108]
- LATS1 (141488077): serine/threonine-protein kinase LATS1/2 [K08791; EC 2.7.11.1]
- LATS2 (141507996): serine/threonine-protein kinase LATS1/2 [K08791; EC 2.7.11.1]
- EIF2AK3 (141495637): eukaryotic translation initiation factor 2-alpha kinase 3 [K08860; EC 2.7.11.1]
- ELF1 (141491130): E74-like factor 1/2/4 [K09428]
- ELF4 (141497533): E74-like factor 1/2/4 [K09428]
- ELF2 (141517863): E74-like factor 1/2/4 [K09428]
- TRAF4 (141488748): TNF receptor-associated factor 4 [K09848]
- TP63 (141490588): tumor protein p63 [K10149]
- BIRC6 (141504585): baculoviral IAP repeat-containing protein 6 (apollon) [K10586; EC 2.3.2.23]
- SAV1 (141522507): scaffold protein salvador [K16686]
- DNM1L (141493419): dynamin 1-like protein [K17065; EC 3.6.5.5]
- DUSP10 (141513166): dual specificity protein phosphatase 10 [K20216; EC 3.1.3.16, 3.1.3.48]
- PARP1 (141513210): poly [ADP-ribose] polymerase 1 [K24070; EC 2.4.2.30]
